Complex: Predicted complex NSMAF-TCHH
Organism: Homo sapiens
Complex Portal accession: CPX-15830

Components:
- TCHH (Trichohyalin, UniProt Q07283)
- NSMAF (Protein FAN, UniProt Q92636)

hu.MAP: huMAP3_07811.1
Evidence: machine learning method evidence used in automatic assertion (ECO:0008004)